Organism: Aegilops tauschii
Source: MapMan bin assignment (PLAZA 5.0)

Genes assigned to this bin (1):
- AET0Gv20012300

MapMan bin: Phytohormone action > ethylene > perception and signal transduction > EIN2-stabilizing factor (MHZ3)
Identifier: 11.5.2.7
Parent bin: Phytohormone action > ethylene > perception and signal transduction
